Organism: Cellulomonas xylanilytica. Proteins placed by automatic annotation (unreviewed entries).

Sub-pathway: dimethylallyl diphosphate from (2E)-4-hydroxy-3-methylbutenyl diphosphate
Step 1 of 1: 4-hydroxy-3-methylbut-2-enyl diphosphate reductase (EC 1.17.7.4). Genes: ispH (CXY01_32400, A0A510VBT1)
  dimethylallyl diphosphate + 2 oxidized [2Fe-2S]-[ferredoxin] + H2O = (2E)-4-hydroxy-3-methylbut-2-enyl diphosphate + 2 reduced [2Fe-2S]-[ferredoxin] + 2 H(+) [RHEA:24825]
  isopentenyl diphosphate + 2 oxidized [2Fe-2S]-[ferredoxin] + H2O = (2E)-4-hydroxy-3-methylbut-2-enyl diphosphate + 2 reduced [2Fe-2S]-[ferredoxin] + 2 H(+) [RHEA:24488]

Pathway: dimethylallyl diphosphate biosynthesis (isoprenoid biosynthesis) in Cellulomonas xylanilytica.
